# Solute transport > carrier-mediated transport > CDF superfamily > CaCA family > magnesium cation:proton antiporter (MHX)

Organism: Trochodendron aralioides
Source: MapMan bin assignment (PLAZA 5.0)

Genes assigned to this bin (1):
- TAR362G0334

Identifier: 24.2.9.1.3
Parent bin: Solute transport > carrier-mediated transport > CDF superfamily > CaCA family
